A KEGG organism pathway
Organism: Subdoligranulum variabile (Prokaryotes > Bacteria > Clostridia > Subdoligranulum)
The steps and any description are KEGG's general ones. This genome's genes are matched to them by orthology.

Reaction sequence 1:
(1) Acetyl-CoA <=> Acetyl phosphate. Acetyl-CoA + Orthophosphate <=> CoA + Acetyl phosphate (R00230, EC 2.3.1.8). Catalysed by phosphate acetyltransferase: pta (NQ490_00590).
(2) Acetyl phosphate <=> Acetate. ATP + Acetate <=> ADP + Acetyl phosphate (R00315, EC 2.7.2.1). Catalysed by acetate kinase: NQ490_13465.

Further reactions:
* Acetyl-CoA => Malonyl-CoA. ATP + Acetyl-CoA + HCO3- <=> ADP + Orthophosphate + Malonyl-CoA (R00742, EC 6.4.1.2). Catalysed by acetyl-CoA carboxylase carboxyl transferase subunit alpha: NQ490_01325; acetyl-CoA carboxylase carboxyl transferase subunit beta: accD (NQ490_01330).
* Fumarate <=> (S)-Malate. (S)-Malate <=> Fumarate + H2O (R01082, EC 4.2.1.2). Catalysed by fumarate hydratase subunit alpha: NQ490_01140; fumarate hydratase subunit beta: NQ490_01130.
* Acetoacetyl-CoA => Acetyl-CoA. 2 Acetyl-CoA <=> CoA + Acetoacetyl-CoA (R00238, EC 2.3.1.9). Catalysed by acetyl-CoA C-acetyltransferase: NQ490_10955.
* Acetyl-CoA => Pyruvate. 2 Reduced ferredoxin + Acetyl-CoA + CO2 + 2 H+ <=> 2 Oxidized ferredoxin + Pyruvate + CoA (R01196, EC 1.2.7.1). Catalysed by pyruvate-ferredoxin/flavodoxin oxidoreductase: nifJ (NQ490_07405).
* Acetyl-CoA => Pyruvate. Pyruvate + CoA + Oxidized flavodoxin <=> Acetyl-CoA + CO2 + Reduced flavodoxin (R10866, EC 1.2.8.1). Catalysed by pyruvate-ferredoxin/flavodoxin oxidoreductase: nifJ.
* Pyruvate => Phosphoenolpyruvate. ATP + Pyruvate + Orthophosphate <=> AMP + Phosphoenolpyruvate + Diphosphate (R00206, EC 2.7.9.1). Catalysed by pyruvate, orthophosphate dikinase: ppdK (NQ490_01970).
* 2-Oxoglutarate => Isocitrate. Isocitrate + NADP+ <=> 2-Oxoglutarate + CO2 + NADPH + H+ (R00267, EC 1.1.1.42). Catalysed by isocitrate dehydrogenase: NQ490_09520.
* Formate + Tetrahydrofolate => 10-Formyltetrahydrofolate. Tetrahydrofolate + Formate + ATP <=> ADP + Orthophosphate + 10-Formyltetrahydrofolate (R00943, EC 6.3.4.3). Catalysed by formate--tetrahydrofolate ligase: NQ490_01175.
* 10-Formyltetrahydrofolate => 5,10-Methenyltetrahydrofolate. 5,10-Methenyltetrahydrofolate + H2O <=> 10-Formyltetrahydrofolate + H+ (R01655, EC 3.5.4.9). Catalysed by methylenetetrahydrofolate dehydrogenase (NADP+) / methenyltetrahydrofolate cyclohydrolase: folD (NQ490_01630).
* 5,10-Methenyltetrahydrofolate => 5,10-Methylenetetrahydrofolate. 5,10-Methylenetetrahydrofolate + NADP+ <=> 5,10-Methenyltetrahydrofolate + NADPH (R01220, EC 1.5.1.5). Catalysed by methylenetetrahydrofolate dehydrogenase (NADP+) / methenyltetrahydrofolate cyclohydrolase: folD.
* 5,10-Methylenetetrahydrofolate => 5-Methyltetrahydrofolate. 5-Methyltetrahydrofolate + NAD+ <=> 5,10-Methylenetetrahydrofolate + NADH + H+ (R07168, EC 1.5.1.54). Catalysed by methylenetetrahydrofolate reductase (NADH): NQ490_00785.

Name of this pathway: Carbon fixation pathways in prokaryotes - Subdoligranulum variabile
KEGG pathway svj00720
Class: Metabolism > Energy metabolism

Modules complete in this genome:
* Phosphate acetyltransferase-acetate kinase pathway, acetyl-CoA => acetate (M00579)
